Methylglyoxal degradation in Rhodospirillum centenum SW

Class: Secondary metabolite metabolism. Proteins placed by automatic annotation (unreviewed entries).

Sub-pathway: (R)-lactate from methylglyoxal
Step 2 of 2: hydroxyacylglutathione hydrolase (EC 3.1.2.6). Genes: gloB (RC1_3431, B6IWW5)
  an S-(2-hydroxyacyl)glutathione + H2O = a 2-hydroxy carboxylate + glutathione + H(+) [RHEA:21864]
